A KEGG organism pathway
Organism: Sturnira hondurensis (Eukaryotes > Animals > Mammals > Chiroptera)
The steps and any description are KEGG's general ones. This genome's genes are matched to them by orthology.

Interactions and regulation (reference wiring, genes placed by orthology):
- Key: -> activation, -| inhibition, => induced expression, =| repressed expression, --- binding, -+- dissociation, ..> indirect effect, -/- lost interaction, ... state change.
- COL1A1 group (COL1A1, COL1A2, COL2A1, COL4A4, COL4A3, COL4A2, COL4A1, COL4A5, COL6A6, COL6A5, COL6A2, COL6A1, COL6A3, COL9A2, COL9A1, COL9A3, 118997585 [COL6A]) -> the complex of ITGB1 + ITGA1
- LAMC1 group (LAMC1, LAMB1, LAMA2, LAMA1, LAMA3, LAMA5, LAMA4, LAMB2, LAMB3, LAMB4, LAMC2, LAMC3) -> the complex of ITGB1 + ITGA1
- COL1A1 group -> the complex of ITGA2 + ITGB1
- LAMC1 group -> the complex of ITGA2 + ITGB1
- VTN -> the complex of ITGA8 + ITGB1
- TNR group (TNR, TNN, TNC, 118991534 [TN]) -> the complex of ITGA8 + ITGB1
- the complex of NPNT + FREM2/FREM1 + FRAS1 -> the complex of ITGA8 + ITGB1
- VTN -> the complex of ITGAV + ITGB3
- VWF -> the complex of ITGAV + ITGB3
- SPP1 -> the complex of ITGAV + ITGB3
- IBSP -> the complex of ITGAV + ITGB3
- DMP1 -> the complex of ITGAV + ITGB3
- MEPE -> the complex of ITGAV + ITGB3
- COL1A1 group -> CD44
- CD44 is linked to Hyaluronic acid via Hyaluronic acid
- LAMC1 group -> CD44
- COL1A1 group -> SDC1/SDC4
- CHAD -> the complex of ITGA2 + ITGB1
- LAMC1 group -> the complex of ITGA3 + ITGB1
- RELN -> the complex of ITGA3 + ITGB1
- THBS1 group (THBS1, COMP, THBS4, THBS3, THBS2) -> the complex of ITGA3 + ITGB1
- COL1A1 group -> the complex of ITGA3 + ITGB1
- TNR group -> the complex of ITGA9 + ITGB1
- SPP1 -> the complex of ITGA9 + ITGB1
- COL1A1 group -> the complex of ITGA9 + ITGB1
- LAMC1 group -> the complex of ITGA9 + ITGB1
- TNR group -> the complex of ITGAV + ITGB3
- THBS1 group -> the complex of ITGAV + ITGB3
- VTN -> the complex of ITGA2B + ITGB3
- VWF -> the complex of ITGA2B + ITGB3
- THBS1 group -> the complex of ITGA2B + ITGB3
- THBS1 group -> SDC1/SDC4
- TNR group -> SDC1/SDC4
- LAMC1 group -> SV2C/SV2B
- SPP1 -> the complex of ITGA4 + ITGB1
- COL1A1 group -> the complex of ITGA10 + ITGB1
- COL1A1 group -> the complex of ITGA11 + ITGB1
- VTN -> the complex of ITGAV + ITGB5
- IBSP -> the complex of ITGAV + ITGB5
- SPP1 -> the complex of ITGAV + ITGB5
- THBS1 group -> CD36
- VWF -> the complex of GP9 + GP1BB + GP1BA + GP5
- COL1A1 group -> GP6
- LAMC1 group -> the complex of ITGA6 + ITGB1
- SPP1 -> the complex of ITGAV + ITGB1
- VTN -> the complex of ITGAV + ITGB1
- DSPP -> the complex of ITGAV + ITGB1
- TNR group -> the complex of ITGB6 + ITGAV
- COL1A1 group -> the complex of ITGB8 + ITGAV
- LAMC1 group -> the complex of ITGB8 + ITGAV
- DSPP -> the complex of ITGB6 + ITGAV
- LAMC1 group -> DAG1
- AGRN -> DAG1
- HSPG2 -> DAG1
- THBS1 group -> CD47
- LAMC1 group -> the complex of ITGA7 + ITGB1
- VTN -> the complex of ITGB8 + ITGAV
- LAMC1 group -> the complex of ITGB4 + ITGA6
- HMMR is linked to Hyaluronic acid via Hyaluronic acid

Genes:
- VWF (119002150): von Willebrand factor [K03900]
- COMP (118975131): cartilage oligomeric matrix protein isoform X1 [K04659]
- THBS4 (118977353): thrombospondin-4 [K04659]
- THBS3 (118990158): thrombospondin-3 [K04659]
- THBS2 (118999646): thrombospondin-2 [K04659]
- LAMC1 (118979279): laminin subunit gamma-1 [K05635]
- LAMB1 (119003970): laminin subunit beta-1 [K05636]
- LAMA2 (118986712): laminin subunit alpha-2 isoform X1 [K05637]
- LAMA1 (118989974): laminin subunit alpha-1 isoform X1 [K05637]
- ITGB1 (118991564): integrin beta-1 [K05719]
- COL1A1 (118978105): collagen alpha-1(I) chain isoform X1 [K06236]
- COL1A2 (118987350): collagen alpha-2(I) chain [K06236]
- COL4A4 (118975371): collagen alpha-4(IV) chain isoform X1 [K06237]
- COL4A3 (118975373): collagen alpha-3(IV) chain [K06237]
- COL4A2 (118981561): collagen alpha-2(IV) chain [K06237]
- COL4A1 (118981562): collagen alpha-1(IV) chain isoform X1 [K06237]
- COL4A5 (118984177): collagen alpha-5(IV) chain [K06237]
- COL6A6 (118997583): collagen alpha-6(VI) chain [K06238]
- COL6A5 (118997584): collagen alpha-5(VI) chain isoform X1 [K06238]
- 118997585: collagen alpha-4(VI) chain-like [K06238]
- COL6A2 (119000241): collagen alpha-2(VI) chain isoform X1 [K06238]
- COL6A1 (119000242): collagen alpha-1(VI) chain isoform X1 [K06238]
- COL6A3 (119003042): collagen alpha-3(VI) chain isoform X1 [K06238]
- LAMA3 (118977209): laminin subunit alpha-3 isoform X1 [K06240]
- LAMA5 (118996567): laminin subunit alpha-5 isoform X1 [K06240]
- LAMA4 (119000190): laminin subunit alpha-4 isoform X1 [K06241]
- LAMB2 (118989487): laminin subunit beta-2 isoform X1 [K06243]
- LAMB3 (119004259): laminin subunit beta-3 [K06244]
- LAMB4 (119003986): laminin subunit beta-4 isoform X1 [K06245]
- LAMC2 (118979115): laminin subunit gamma-2 [K06246]
- LAMC3 (118980200): laminin subunit gamma-3 [K06247]
- CHAD (118994232): chondroadherin [K06248]
- RELN (118994436): reelin [K06249; EC 3.4.21.-]
- SPP1 (118987068): secreted phosphoprotein 1 [K06250]
- VTN (119003669): vitronectin [K06251]
- TNR (118979158): tenascin [K06252]
- TNN (118979181): tenascin [K06252]
- 118991534: tenascin [K06252]
- TNC (118995965): tenascin [K06252]
- IBSP (118987083): integrin binding sialoprotein [K06253]
- AGRN (118998230): agrin [K06254]
- HSPG2 (118977847): basement membrane-specific heparan sulfate proteoglycan core protein isoform X1 [K06255]
- CD44 (118983169): CD44 antigen isoform X1 [K06256]
- SDC1 (118979393): syndecan 1 [K06257]
- SV2C (118977284): synaptic vesicle glycoprotein 2C [K06258]
- SV2B (118991996): synaptic vesicle glycoprotein 2B [K06258]
- CD36 (119000991): platelet glycoprotein 4 [K06259]
- GP5 (118983348): platelet glycoprotein V [K06260]
- GP1BA (119001066): platelet glycoprotein Ib alpha chain [K06261]
- GP1BB (119001831): platelet glycoprotein Ib beta chain [K06262]
- GP9 (118986405): platelet glycoprotein IX [K06263]
- GP6 (118981348): platelet glycoprotein VI [K06264]
- DAG1 (118989476): dystroglycan 1 [K06265]
- CD47 (118999022): leukocyte surface antigen CD47 [K06266]
- HMMR (118982832): hyaluronan-mediated motility receptor [K06267]
- ITGA2B (119001963): integrin alpha-IIb [K06476]
- ITGA1 (118981677): integrin alpha-1 [K06480]
- ITGA2 (118981671): integrin alpha-2 isoform X1 [K06481]
- ITGA3 (118978022): integrin alpha-3 [K06482]
- ITGA4 (118985637): integrin alpha-4 [K06483]
- ITGA6 (118985704): integrin alpha-6 isoform X1 [K06485]
- ITGAV (118985328): integrin alpha-V isoform X1 [K06487]
- ITGB3 (119003549): integrin beta-3 [K06493]
- ITGB4 (119000450): integrin beta-4 isoform X1 [K06525]
- ITGA7 (118975963): integrin alpha-7 isoform X1 [K06583]
- ITGA8 (118997129): integrin alpha-8 [K06584]
- ITGA9 (119004072): integrin alpha-9 isoform X1 [K06585]
- ITGA10 (118982132): integrin alpha-10 isoform X1 [K06586]
- ITGA11 (118992354): integrin alpha-11 [K06587]
- ITGB5 (118978309): integrin beta-5 [K06588]
- ITGB6 (118985786): integrin beta-6 isoform X1 [K06589]
- ITGB8 (118993781): integrin beta-8 isoform X1 [K06591]
- NPNT (118977089): nephronectin [K06824]
- COL9A2 (118977652): collagen alpha-2(IX) chain [K08131]
- COL9A1 (118978716): collagen alpha-1(IX) chain isoform X1 [K08131]
- COL9A3 (118996575): collagen alpha-3(IX) chain [K08131]
- SDC4 (118985525): syndecan 4 [K16338]
- THBS1 (118993608): thrombospondin-1 [K16857]
- COL2A1 (118997452): collagen alpha-1(II) chain isoform X1 [K19719]
- DMP1 (118987071): dentin matrix acidic phosphoprotein 1 [K23328]
- FRAS1 (118990398): extracelluar matrix protein FRAS1 [K23379]
- FREM2 (118994870): FRAS1-related extracelluar matrix protein 1/2 [K23380]
- FREM1 (118998022): FRAS1-related extracelluar matrix protein 1/2 [K23380]
- DSPP (118987098): dentin sialophosphoprotein [K23573]
- MEPE (118987082): matrix extracellular phosphoglycoprotein [K26442]

This pathway is ECM-receptor interaction - Sturnira hondurensis.
KEGG pathway shon04512
Class: Environmental Information Processing > Signaling molecules and interaction

The extracellular matrix (ECM) consists of a complex mixture of structural and functional macromolecules and serves an important role in tissue and organ morphogenesis and in the maintenance of cell and tissue structure and function. Specific interactions between cells and the ECM are mediated by transmembrane molecules, mainly integrins and perhaps also proteoglycans, CD36, or other cell-surface-associated components. These interactions lead to a direct or indirect control of cellular activities such as adhesion, migration, differentiation, proliferation, and apoptosis. In addition, integrins function as mechanoreceptors and provide a force-transmitting physical link between the ECM and the cytoskeleton. Integrins are a family of glycosylated, heterodimeric transmembrane adhesion receptors that consist of noncovalently bound alpha- and beta-subunits.
